Pathway: Cyanoamino acid metabolism - Cellulomonas sp. H30R-01
KEGG pathway celh00460
Organism: Cellulomonas sp. H30R-01 (Prokaryotes > Bacteria > Actinomycetota > Cellulomonas)
Projected from a reference pathway through KEGG orthologs, so not all of it need apply to this organism.
Class: Metabolism > Metabolism of other amino acids

Reactions:
  3-Cyano-L-alanine => gamma-Glutamyl-beta-cyanoalanine. 3-Cyano-L-alanine + L-Glutamate <=> gamma-Glutamyl-beta-cyanoalanine + H2O (R03970, EC 2.3.2.2). Catalysed by gamma-glutamyltranspeptidase / glutathione hydrolase: GXP71_13645.
  3-Aminopropiononitrile => gamma-Glutamyl-beta-aminopropiononitrile. 3-Aminopropiononitrile + L-Glutamate <=> gamma-Glutamyl-beta-aminopropiononitrile + H2O (R03971, EC 2.3.2.2). Catalysed by gamma-glutamyltranspeptidase / glutathione hydrolase: GXP71_13645.
  Dhurrin => (S)-4-Hydroxymandelonitrile. Dhurrin + H2O <=> (S)-4-Hydroxymandelonitrile + beta-D-Glucose (R10035, EC 3.2.1.21). Catalysed by beta-glucosidase: GXP71_01925, GXP71_14125, bglX (GXP71_14635), GXP71_17125, GXP71_18760, GXP71_19325; beta-glucosidase: GXP71_00925, GXP71_01965.
  Glycine <=> L-Serine. 5,10-Methylenetetrahydrofolate + Glycine + H2O <=> Tetrahydrofolate + L-Serine (R00945, EC 2.1.2.1). Catalysed by glycine hydroxymethyltransferase: GXP71_10655.
  Prunasin => Mandelonitrile. Prunasin + H2O <=> Mandelonitrile + D-Glucose (R02558, EC 3.2.1.21). Catalysed by beta-glucosidase: GXP71_01925, GXP71_14125, bglX, GXP71_17125, GXP71_18760, GXP71_19325; beta-glucosidase: GXP71_00925, GXP71_01965.
  Amygdalin => Prunasin. Prunasin + D-Glucose <=> Amygdalin + H2O (R02985, EC 3.2.1.21). Catalysed by beta-glucosidase: GXP71_01925, GXP71_14125, bglX, GXP71_17125, GXP71_18760, GXP71_19325; beta-glucosidase: GXP71_00925, GXP71_01965.
  Lotaustralin => (2R)-2-Hydroxy-2-methylbutanenitrile. Lotaustralin + H2O <=> (2R)-2-Hydroxy-2-methylbutanenitrile + beta-D-Glucose (R10039, EC 3.2.1.21). Catalysed by beta-glucosidase: GXP71_01925, GXP71_14125, bglX, GXP71_17125, GXP71_18760, GXP71_19325; beta-glucosidase: GXP71_00925, GXP71_01965.
  Linamarin => Acetone cyanohydrin. Linamarin + H2O <=> Acetone cyanohydrin + beta-D-Glucose (R10040, EC 3.2.1.21). Catalysed by beta-glucosidase: GXP71_01925, GXP71_14125, bglX, GXP71_17125, GXP71_18760, GXP71_19325; beta-glucosidase: GXP71_00925, GXP71_01965.
